A KEGG organism pathway
Organism: Thiorhodovibrio winogradskyi (Prokaryotes > Bacteria > other Gammaproteobacteria > Thiorhodovibrio)
Derived from the reference map by orthology, which does not show that the pathway is active here.

## Reactions
* UDP-alpha-D-galactose <=> UDP-glucose. UDP-glucose <=> UDP-alpha-D-galactose (R00291, EC 5.1.3.2). Catalysed by UDP-glucose 4-epimerase: galE (Thiowin_01147).
* D-Tagatose 6-phosphate <=> D-Tagatose 1,6-bisphosphate. D-Tagatose 6-phosphate + ATP <=> D-Tagatose 1,6-bisphosphate + ADP (R03236, EC 2.7.1.11). Catalysed by ATP-dependent phosphofructokinase / diphosphate-dependent phosphofructokinase: pfp (Thiowin_00343).
* alpha-D-Glucose <=> alpha-D-Glucose 6-phosphate. ATP + alpha-D-Glucose <=> ADP + alpha-D-Glucose 6-phosphate (R01786, EC 2.7.1.2). Catalysed by glucokinase: glk (Thiowin_00424).
* Sucrose => D-Glucose + D-Fructose. Sucrose + H2O <=> D-Fructose + D-Glucose (R00801, EC 3.2.1.20). Catalysed by alpha-glucosidase: yicI (Thiowin_03495).
* D-Glucose 1-phosphate <=> UDP-glucose. UTP + D-Glucose 1-phosphate <=> Diphosphate + UDP-glucose (R00289, EC 2.7.7.9). Catalysed by UTP--glucose-1-phosphate uridylyltransferase: gtaB (Thiowin_00827).
* D-Glucose 1-phosphate <=> alpha-D-Glucose 6-phosphate (R00959, EC 5.4.2.2). Catalysed by phosphoglucomutase: pgm (Thiowin_04772); phosphomannomutase / phosphoglucomutase: algC (Thiowin_01166).

Name of this pathway: Galactose metabolism - Thiorhodovibrio winogradskyi
KEGG pathway twg00052
Class: Metabolism > Carbohydrate metabolism
